Tricarboxylic acid cycle in Spiribacter vilamensis

Class: Carbohydrate metabolism. Proteins placed by automatic annotation (unreviewed entries).

Sub-pathway: isocitrate from oxaloacetate
Step 1 of 2: citrate synthase (unknown stereospecificity) (EC 2.3.3.16); citrate (Si)-synthase (EC 2.3.3.1). Genes: EV698_1545 (A0A4Q8D1J4)
  oxaloacetate + acetyl-CoA + H2O = citrate + CoA + H(+) [RHEA:16845]
Step 1 of 2: citrate synthase (unknown stereospecificity) (EC 2.3.3.16); citrate (Si)-synthase (EC 2.3.3.1); 2-methylcitrate synthase (EC 2.3.3.5). Genes: EV698_0812 (A0A4Q8CZW5)
  oxaloacetate + acetyl-CoA + H2O = citrate + CoA + H(+) [RHEA:16845]
  propanoyl-CoA + oxaloacetate + H2O = (2S,3S)-2-methylcitrate + CoA + H(+) [RHEA:23780]
Step 2 of 2: aconitate hydratase (EC 4.2.1.3). Genes: EV698_0339 (A0A4Q8CYN4)
  citrate = D-threo-isocitrate [RHEA:10336]

Sub-pathway: succinate from succinyl-CoA (ligase route)
Step 1 of 1: succinate--CoA ligase (ADP-forming) (EC 6.2.1.5); succinate--CoA ligase (GDP-forming) (EC 6.2.1.4). Genes: sucC (EV698_1416, A0A4Q8D1A2), sucD (EV698_1415, A0A4V2GJA7)
  succinate + ATP + CoA = succinyl-CoA + ADP + phosphate [RHEA:17661]
  GTP + succinate + CoA = succinyl-CoA + GDP + phosphate [RHEA:22120]

Sub-pathway: fumarate from succinate (eukaryal route)
Step 1 of 1: succinate dehydrogenase (EC 1.3.5.1). Genes: EV698_0420 (A0A4Q8CYV8)
  a quinone + succinate = fumarate + a quinol [RHEA:40523]

Sub-pathway: (S)-malate from fumarate
Step 1 of 1: fumarate hydratase (EC 4.2.1.2). Genes: fumC (EV698_0821, A0A4Q8D041)
  (S)-malate = fumarate + H2O [RHEA:12460]

Not placed at a step:
Other members. Genes: EV698_0419 (A0A4Q8CYV6)
